costunolide biosynthesis

Organism: Panicum virgatum
Source: SwitchgrassCyc enzyme list, placed on PMN pathways by enzyme name (computationally predicted pathway/genome database)

Identifier: PWY-6540
Pathway class: Sesquiterpene Lactone Biosynthesis
Expected taxonomic range: Viridiplantae; cellular organisms
Expected taxonomic range: Viridiplantae; cellular organisms
References: PMID 12127586, 12011356, 11299372, 20351109

Summary (from the reference record of this pathway):
Chicory roots contain a number of bitter-tasting compounds called sesquiterpene lactones which are postulated to originate from a common germacranolide, (+)-costunolide. Sesquiterpenoid lactones are a major class of plant secondary metabolites mainly found in Asteraceae. The sesquiterpene lactones in chicory act as antifeedants towards insects and also suspected to act as antifungal and antibacterial agents. Several thousand sesquiterpenoid lactones are known, all of them contain either guaiane, eudesmane, or a germacrane structure of which (+)-costunolide is structurally the simplest and is generally accepted as the parent compound of guaianolides, eudesmanolides, or germacranolides [PMID 12011356]. Cichorium intybus roots are baked, ground and used as a coffee additive or substitute during times of coffee unavailability. Chicory leaves are used in Mediterranean cuisine, known as Belgium endive or French endive. Most of the enzymatic steps of costunolide biosynthesis I have been experimentally proven, and the cloning of the respective genes are underway [PMID 12011356], [PMID 11299372]. In Chicory the most abundant lactones are guaianolides called lactucin and lactucopicrin. The biosynthesis of lactucin is suggested to occur via the (+)-costunolide pathway. costunolide biosynthesis II pathway differs from costunolide biosynthesis I as three of its steps are catalyzed by the same enzyme namely, germacrene A oxidase (GAO1). This pathway is evolutionarily conserved in the three main subfamilies of Asteraceae as well as the basal phyllogenetic species; Barnadesia spinosa. The authors demonstrated the capacity of GAO1 enzymes to catalyze the non-natural substrate amphordiene to artemisinic acid. The amorphodiene oxidase enzyme showed little activity towards the oxidation of germacrene A, indicating that the ancestral GAO1 retained catalytic plasticity, where as the diverged AMO1 had lost that capacity [PMID 20351109].

Reaction steps:
1. (2E,6E)-farnesyl diphosphate => (+)-(R)-germacrene-A + diphosphate (EC 4.2.3.23; RXN-11527)
   enzyme: germacrene A synthase, encoded by Pavir.6NG370900
2. (+)-(R)-germacrene-A + dioxygen + a reduced [NADPH-hemoprotein reductase] => germacra-1(10),4,11(13)-trien-12-ol + H2O + an oxidized [NADPH-hemoprotein reductase] (RXN-8962)
   enzyme: germacrene A oxidase, encoded by Pavir.8KG138900
3. germacra-1(10),4,11(13)-trien-12-ol + a reduced [NADPH-hemoprotein reductase] + dioxygen => germacra-1(10),4,11(13)-trien-12-al + an oxidized [NADPH-hemoprotein reductase] + 2 H2O (RXN-8969)
   enzyme: germacrene A oxidase, encoded by Pavir.8KG138900
4. germacra-1(10),4,11(13)-trien-12-al + dioxygen + a reduced [NADPH-hemoprotein reductase] => germacrene acid + an oxidized [NADPH-hemoprotein reductase] + H2O + H+ (RXN-8970)
   enzyme: germacrene A oxidase, encoded by Pavir.8KG138900
5. germacrene acid + a reduced [NADPH-hemoprotein reductase] + dioxygen => 6α-hydroxy-germacra-1(10),4,11(13)-trien-12-oate + an oxidized [NADPH-hemoprotein reductase] + H2O (RXN-15458)
   no enzyme is linked to this step in the database
6. 6α-hydroxy-germacra-1(10),4,11(13)-trien-12-oate + H+ => costunolide + H2O (RXN-15459; spontaneous)
7. germacrene acid + a reduced [NADPH-hemoprotein reductase] + dioxygen => 8α-hydroxy-germacra-1(10),4,11(13)-trien-12-oate + an oxidized [NADPH-hemoprotein reductase] + H2O (RXN-20049)
   no enzyme is linked to this step in the database
   follows step 4
8. 8α-hydroxy-germacra-1(10),4,11(13)-trien-12-oate + H+ => 8-epi-inunolide + H2O (RXN-20050; spontaneous)
9. germacrene acid + a reduced [NADPH-hemoprotein reductase] + dioxygen => 8β-hydroxy-germacra-1(10),4,11(13)-trien-12-oate + an oxidized [NADPH-hemoprotein reductase] + H2O (EC 1.14.14.168; RXN-15460)
   no enzyme is linked to this step in the database
   follows step 4
10. 8β-hydroxy-germacra-1(10),4,11(13)-trien-12-oate + H+ => inunolide + H2O (RXN-20055)
   no enzyme is linked to this step in the database

Genes (2): Pavir.6NG370900, Pavir.8KG138900
